Polypeptide chain elongation in Dokdonella koreensis DS-123

Class: Protein biosynthesis. Proteins placed by automatic annotation (unreviewed entries).

Other members. Genes: efp (I596_2149, A0A167GYD1)
